Organism: Pedobacter lusitanus. Proteins placed by automatic annotation (unreviewed entries).

Member: tRNA-guanosine(34) preQ1 transglycosylase (EC 2.4.2.29). Genes: tgt (TH53_22400, A0A0D0GL57)
  7-aminomethyl-7-carbaguanine + guanosine(34) in tRNA = 7-aminomethyl-7-carbaguanosine(34) in tRNA + guanine [RHEA:24104]
Member: S-adenosylmethionine:tRNA ribosyltransferase-isomerase (EC 2.4.99.17). Genes: queA (TH53_22100, A0A0D0GD02)
  7-aminomethyl-7-carbaguanosine(34) in tRNA + S-adenosyl-L-methionine = epoxyqueuosine(34) in tRNA + adenine + L-methionine + 2 H(+) [RHEA:32155]
Member: epoxyqueuosine reductase (EC 1.17.99.6). Genes: queG (TH53_25955, A0A0D0GB82)
  epoxyqueuosine(34) in tRNA + AH2 = queuosine(34) in tRNA + A + H2O [RHEA:32159]

Pathway: tRNA-queuosine biosynthesis (trna modification) in Pedobacter lusitanus.
